One subsystem of EMBL GEMs Alkaliflexus imshenetskii DSM 15055 Z 7010, a genome-scale metabolic model of Alkaliflexus imshenetskii DSM 15055 Z 7010: 9 reactions and 18 genes.
The model file names no subsystems; reactions are grouped by the subsystem or pathway that their identifiers have in BiGG, VMH, KEGG or MetaCyc, so a group may be only a fragment of its pathway.

- Cys-Gly + H2O => L-Cysteine + Glycine in the cytosol. Alanyl aminopeptidase (cys-gly) (EC 3.4.13.18), encoded by WP_026472988.1 or WP_026473885.1 or WP_026475258.1.
- L-Cysteine + H2O => Hydrogen sulfide + Ammonium + Pyruvate in the cytosol. Cysteine Desulfhydrase (EC 4.4.1.8), encoded by WP_026473544.1 or WP_026475625.1.
- O-Acetyl-L-serine + Hydrogen sulfide => Acetate + L-Cysteine + H+ in the cytosol. Cysteine synthase (EC 2.5.1.65), encoded by WP_026473173.1 or WP_026473505.1 or WP_026474958.1.
- 2-Oxoglutarate + L-Cysteine <=> L-Glutamate + Mercaptopyruvate in the cytosol. Cysteine transaminase (EC 2.6.1.3), encoded by WP_026475324.1.
- ATP + GTP + H2O + Sulfate => Adenosine 5'-phosphosulfate + GDP + Phosphate + Diphosphate in the cytosol. Sulfate adenyltransferase (EC 2.7.7.4), encoded by WP_026475040.1 or (WP_026475302.1 and WP_084555964.1).
- Adenosine 5'-phosphosulfate + ATP => ADP + H+ + 3'-Phosphoadenylyl sulfate in the cytosol. Adenylyl-sulfate kinase (EC 2.7.1.25), encoded by WP_026472970.1 or (WP_026475302.1 and WP_084555964.1).
- 3'-Phosphoadenylyl sulfate + Reduced thioredoxin => 2 H+ + Adenosine 3',5'-bisphosphate + Sulfite + Oxidized thioredoxin in the cytosol. Phosphoadenylyl-sulfate reductase (thioredoxin) (EC 1.8.4.8), encoded by WP_026474416.1.
- H2O + Adenosine 3',5'-bisphosphate => AMP + Phosphate in the cytosol. 3',5'-bisphosphate nucleotidase (EC 3.1.3.7), encoded by WP_026475141.1 or WP_044117670.1 or WP_052345457.1.
- Acetyl-CoA + L-Serine <=> O-Acetyl-L-serine + Coenzyme A in the cytosol. Serine O-acetyltransferase (EC 2.3.1.30), encoded by WP_026475497.1.

Genes: WP_026472970.1, WP_026475302.1, WP_084555964.1, WP_026472988.1, WP_026473885.1, WP_026475258.1, WP_026475141.1, WP_044117670.1, WP_052345457.1, WP_026473544.1, WP_026475625.1, WP_026473173.1, WP_026473505.1, WP_026474958.1, WP_026475324.1, WP_026474416.1, WP_026475040.1, WP_026475497.1

Subsystem: Cysteine Metabolism